MapMan bin: RNA processing > RNA modification > mRNA methylation
Species: Chenopodium quinoa
Database: MapMan bin assignment (PLAZA 5.0)
Identifier: 16.5.8
Parent bin: RNA processing > RNA modification
Child terms with annotated genes: RNA processing > RNA modification > mRNA methylation > adenosine N6-methylation (12); RNA processing > RNA modification > mRNA methylation > N6-methyladenosine methylation reading (10); RNA processing > RNA modification > mRNA methylation > N6-methyladenosine demethylation (4); RNA processing > RNA modification > mRNA methylation > N6-methylated AMP degradation (2)

RNA processing > RNA modification > mRNA methylation > adenosine N6-methylation (12):
AUR62029932, LOC110732287, LOC110729618, LOC110716948, AUR62008171, LOC110733109, AUR62044439, AUR62028748, LOC110722755, LOC110734350, LOC110686836, LOC110693840

RNA processing > RNA modification > mRNA methylation > N6-methyladenosine methylation reading (10):
- LOC110707533 (uncharacterized LOC110707533)
- LOC110682894 (uncharacterized LOC110682894)
- LOC110696260 (uncharacterized LOC110696260)
- LOC110710481 (YTH domain-containing family protein 2-like)
- AUR62030004
- LOC110721779 (YTH domain-containing family protein 2-like)
- LOC110683759 (YTH domain-containing family protein 2-like)
- LOC110688153 (YTH domain-containing family protein 2-like)
- AUR62002582
- LOC110704764 (uncharacterized LOC110704764)

RNA processing > RNA modification > mRNA methylation > N6-methyladenosine demethylation (4):
LOC110713464, LOC110738862, LOC110694950, LOC110728242

RNA processing > RNA modification > mRNA methylation > N6-methylated AMP degradation (2):
AUR62012674, AUR62021982
